pyrimidine deoxyribonucleotide phosphorylation in Chlorella ohadii
Subsystem of Chlorella Ohadii GEM (fayazsoleymani/c_ohadii_GEM), a genome-scale metabolic model of Chlorella ohadii. It holds 3 reactions and 6 genes.

- dTDP + ATP -> dTTP + ADP in the cytoplasm. dTDP kinase (EC 2.7.4.6), encoded by (KAI7844367.1 and KAI7845218.1 and KAI7845554.1) or KAI7839914.1 or KAI7840054.1.
- ATP + dCMP -> dCDP + ADP in the cytoplasm. dCMP kinase (EC 2.7.4.25, 2.7.4.14, 2.7.4.13), encoded by KAI7844701.1.
- dCDP + ATP -> ADP + dCTP in the cytoplasm. dCDP kinase (EC 2.7.4.6), encoded by (KAI7844367.1 and KAI7845218.1 and KAI7845554.1) or KAI7839914.1 or KAI7840054.1.